EMBL GEMs Aestuariibacter salexigens DSM 15300: Transport, extracellular
Organism: Aestuariibacter salexigens DSM 15300
36 reactions and 22 genes.
The model file names no subsystems; reactions are grouped by the subsystem or pathway that their identifiers have in BiGG, VMH, KEGG or MetaCyc, so a group may be only a fragment of its pathway.

reaction | equation | compartment | EC | gene rule | PMID
ABUTt2r: 4 aminobutyrate reversible transport in via proton symport | 4-Aminobutanoate [extracellular space] + H+ [extracellular space] <=> 4-Aminobutanoate [cytosol] + H+ [cytosol] | several | - | - | -
ACALDt: Acetaldehyde reversible transport | Acetaldehyde [extracellular space] <=> Acetaldehyde [cytosol] | several | - | none (spontaneous) | -
ALAt2r: L alanine reversible transport via proton symport | L-Alanine [extracellular space] + H+ [extracellular space] <=> L-Alanine [cytosol] + H+ [cytosol] | several | - | WP_026374623.1 or WP_026375448.1 | -
ALAt4: Alanine-Sodium symporter | L-Alanine [extracellular space] + Sodium [extracellular space] => L-Alanine [cytosol] + Sodium [cytosol] | several | - | WP_026375448.1 | -
ARAB_Dt: D arabinose reversible transport | D Arabinose [extracellular space] <=> D Arabinose [cytosol] | several | - | - | -
BZt: Benzoate transport (diffusion) | Benzoate [extracellular space] <=> Benzoate [cytosol] | several | - | none (spontaneous) | -
CADVt: Lysine/Cadaverine antiporter | 1,5-Diaminopentane [cytosol] + H+ [extracellular space] + L-Lysine [extracellular space] => H+ [cytosol] + L-Lysine [cytosol] + 1,5-Diaminopentane [extracellular space] | several | - | - | -
CHLt2: Choline transport via proton symport | Choline [extracellular space] + H+ [extracellular space] <=> Choline [cytosol] + H+ [cytosol] | several | - | WP_026375199.1 | -
CO2t: CO2 transporter via diffusion | CO2 [extracellular space] <=> CO2 [cytosol] | several | - | none (spontaneous) | -
DADNt2: Deoxyadenosine transport in via proton symport | Deoxyadenosine [extracellular space] + H+ [extracellular space] => Deoxyadenosine [cytosol] + H+ [cytosol] | several | - | WP_026376766.1 | -
DCYTt2: Deoxycytidine transport in via proton symport | Deoxycytidine [extracellular space] + H+ [extracellular space] => Deoxycytidine [cytosol] + H+ [cytosol] | several | - | WP_026376766.1 | -
DRIBabc: Deoxyribose transport via ABC system | ATP [cytosol] + H2O [cytosol] + Deoxyribose [extracellular space] => ADP [cytosol] + H+ [cytosol] + Phosphate [cytosol] + Deoxyribose [cytosol] | several | - | - | -
DURIt2: Deoxyuridine transport in via proton symport | Deoxyuridine [extracellular space] + H+ [extracellular space] => Deoxyuridine [cytosol] + H+ [cytosol] | several | - | WP_026376766.1 | -
ETHAt: Ethanolamine transport via diffusion  extracellular | Ethanolamine [extracellular space] <=> Ethanolamine [cytosol] | several | - | - | -
GLYALDt: Glyceraldehyde facilitated diffusion | D-Glyceraldehyde [extracellular space] <=> D-Glyceraldehyde [cytosol] | several | - | - | -
GLYCLTt2r: Glycolate transport via proton symport, reversible | Glycolate [extracellular space] + H+ [extracellular space] <=> Glycolate [cytosol] + H+ [cytosol] | several | - | - | -
GLYt2r: Glycine reversible transport via proton symport | Glycine [extracellular space] + H+ [extracellular space] <=> Glycine [cytosol] + H+ [cytosol] | several | - | WP_026374623.1 or WP_026375448.1 | -
GUAt2r: Guanine reversible transport via proton symport | Guanine [extracellular space] + H+ [extracellular space] => Guanine [cytosol] + H+ [cytosol] | several | - | WP_026374943.1 | -
H2Ot: H2O transport via diffusion | H2O [extracellular space] <=> H2O [cytosol] | several | - | none (spontaneous) | -
H2St | Hydrogen sulfide [extracellular space] <=> Hydrogen sulfide [cytosol] | several | - | none (spontaneous) | -
HXANt2r: Hypoxanthine reversible transport via proton symport | H+ [extracellular space] + Hypoxanthine [extracellular space] => H+ [cytosol] + Hypoxanthine [cytosol] | several | - | WP_026374943.1 | -
Kt2r: Potassium reversible transport  via proton symport | H+ [extracellular space] + Potassium [extracellular space] => H+ [cytosol] + Potassium [cytosol] | several | - | WP_026374922.1 or WP_026375671.1 or WP_026376024.1 | -
LCTSt: Lactose transport via proton symport | H+ [extracellular space] + Lactose [extracellular space] <=> H+ [cytosol] + Lactose [cytosol] | several | - | - | -
MELIBt2: Melibiose transport in via symport | H+ [extracellular space] + Melibiose [extracellular space] => H+ [cytosol] + Melibiose [cytosol] | several | - | - | -
NAt3_1: Sodium proton antiporter  HNA is 11 | Sodium [cytosol] + H+ [extracellular space] => H+ [cytosol] + Sodium [extracellular space] | several | - | WP_026374879.1 or WP_026375241.1 or WP_026375243.1 or WP_026375247.1 or WP_034474449.1 or WP_051275330.1 or WP_051275441.1 | -
NAt3_15: Sodium proton antiporter (H:NA is 1.5) | 2 Sodium [cytosol] + 3 H+ [extracellular space] => 3 H+ [cytosol] + 2 Sodium [extracellular space] | several | - | WP_026375267.1 | -
NH4t: Ammonia reversible transport | Ammonium [extracellular space] <=> Ammonium [cytosol] | several | - | WP_026376883.1 (can also be spontaneous) | -
O2t: O2 transport  diffusion | O2 [extracellular space] <=> O2 [cytosol] | several | - | none (spontaneous) | -
PIt2r: Phosphate reversible transport via symport | H+ [extracellular space] + Phosphate [extracellular space] <=> H+ [cytosol] + Phosphate [cytosol] | several | - | WP_026377419.1 or WP_034474055.1 | -
PROt2r: L proline reversible transport via proton symport | H+ [extracellular space] + L-Proline [extracellular space] <=> H+ [cytosol] + L-Proline [cytosol] | several | - | WP_026375479.1 | -
PROt4: Na+/Proline-L symporter | Sodium [extracellular space] + L-Proline [extracellular space] => Sodium [cytosol] + L-Proline [cytosol] | several | - | WP_026375479.1 | -
PTRCORNt7: Putrescine/ornithine antiporter | Ornithine [cytosol] + Putrescine [extracellular space] <=> Putrescine [cytosol] + Ornithine [extracellular space] | several | - | WP_034475506.1 | -
PTRCt2: Putrescine transport in via proton symport, reversible | H+ [extracellular space] + Putrescine [extracellular space] => H+ [cytosol] + Putrescine [cytosol] | several | - | WP_034475506.1 | -
SPMDt3: Spermidine transport out via proton antiport | Spermidine [cytosol] + H+ [extracellular space] => H+ [cytosol] + Spermidine [extracellular space] | several | - | - | -
SUCCt2r: Succinate transport via proton symport | H+ [extracellular space] + Succinate [extracellular space] <=> H+ [cytosol] + Succinate [cytosol] | several | - | WP_026375038.1 | -
URIt2: Uridine transport in via proton symport | H+ [extracellular space] + Uridine [extracellular space] => H+ [cytosol] + Uridine [cytosol] | several | - | WP_026376766.1 | -